Organism: Glycine max
Source: MapMan bin assignment (MapMan store resource 533)

Genes assigned to this bin (2):
- LOC100784052 (pentatricopeptide repeat-containing protein At5g04810, chloroplastic)
- LOC100775408 (pentatricopeptide repeat-containing protein At5g04810, chloroplastic)

MapMan bin: RNA processing > organelle machinery > pre-RNA splicing > plastidial RNA splicing > trans-splicing factor (PPR4)
Identifier: 16.6.1.1.6
Parent bin: RNA processing > organelle machinery > pre-RNA splicing > plastidial RNA splicing
